Target: A6IGA8
Organism: Rattus norvegicus (translated from human by orthology)
Evidence: text mining, prediction, high-throughput screens or automatic expansion of pathway diagrams; not curated as such by hand
Identifier: A6IGA8

Text-mined or predicted regulation:
1. Transcription factors without a cited paper, each regulates transcription of A6IGA8: A0A8I5ZMQ8 [ENCODE-proximal, PAZAR, DoRothEA confidence D]; Foxa1, Gata3, Tfap2c [PAZAR, DoRothEA confidence D]; Spi1 [ENCODE-proximal, HOCOMOCO, JASPAR, PAZAR, DoRothEA confidence C]